Triacylglycerol biosynthesis in Nonomuraea rhodomycinica

Class: Glycerolipid metabolism. Proteins placed by automatic annotation (unreviewed entries).

Member: diacylglycerol O-acyltransferase (EC 2.3.1.20). Genes: HT134_38365 (A0A7Y6IX36), HT134_41510 (A0A7Y6MH32)
  an acyl-CoA + a 1,2-diacyl-sn-glycerol = a triacyl-sn-glycerol + CoA [RHEA:10868]
